Organism: Trifolium pratense
Source: MapMan bin assignment (PLAZA 5.0)

Genes assigned to this bin (1):
- TPR.G30222

MapMan bin: Coenzyme metabolism > tetrahydrofolate metabolism > tetrahydrofolate (THF) interconversions > 5,10-methylene-THF reductase
Identifier: 7.5.7.4
Parent bin: Coenzyme metabolism > tetrahydrofolate metabolism > tetrahydrofolate (THF) interconversions
